L-tryptophan biosynthesis in Emcibacter nanhaiensis

Class: Amino-acid biosynthesis. Proteins placed by automatic annotation (unreviewed entries).

Sub-pathway: L-tryptophan from chorismate
Step 1 of 5: anthranilate synthase (EC 4.1.3.27). Genes: trpE (FIV46_03050, A0A501PRJ8)
  chorismate + L-glutamine = anthranilate + pyruvate + L-glutamate + H(+) [RHEA:21732]
Step 2 of 5: anthranilate phosphoribosyltransferase (EC 2.4.2.18). Genes: trpD (FIV46_02260, A0A501PSI6)
  N-(5-phospho-beta-D-ribosyl)anthranilate + diphosphate = 5-phospho-alpha-D-ribose 1-diphosphate + anthranilate [RHEA:11768]
Step 3 of 5: phosphoribosylanthranilate isomerase (EC 5.3.1.24). Genes: trpF (FIV46_06460, A0A501PNW4)
  N-(5-phospho-beta-D-ribosyl)anthranilate = 1-(2-carboxyphenylamino)-1-deoxy-D-ribulose 5-phosphate [RHEA:21540]
Step 4 of 5: indole-3-glycerol-phosphate synthase (EC 4.1.1.48). Genes: trpC (FIV46_02255, A0A501PR45)
  1-(2-carboxyphenylamino)-1-deoxy-D-ribulose 5-phosphate + H(+) = (1S,2R)-1-C-(indol-3-yl)glycerol 3-phosphate + CO2 + H2O [RHEA:23476]
Step 5 of 5: tryptophan synthase (EC 4.2.1.20). Genes: trpB (FIV46_06455, A0A501PP03), trpA (FIV46_06450, A0A501PPX7)
  (1S,2R)-1-C-(indol-3-yl)glycerol 3-phosphate + L-serine = D-glyceraldehyde 3-phosphate + L-tryptophan + H2O [RHEA:10532]
